Coenzyme A biosynthesis in Mycetocola lacteus

Class: Cofactor biosynthesis. Proteins placed by automatic annotation (unreviewed entries).

Sub-pathway: CoA from (R)-pantothenate
Step 1 of 5: pantothenate kinase (EC 2.7.1.33). Genes: coaA (D9V34_03255, A0A3L7AWC7)
  (R)-pantothenate + ATP = (R)-4'-phosphopantothenate + ADP + H(+) [RHEA:16373]
Step 3 of 5: phosphopantothenoylcysteine decarboxylase (EC 4.1.1.36); phosphopantothenate--cysteine ligase (CTP) (EC 6.3.2.5). Genes: coaBC (D9V34_09300, A0A3L7AT59)
  N-[(R)-4-phosphopantothenoyl]-L-cysteine + H(+) = (R)-4'-phosphopantetheine + CO2 [RHEA:16793]
  (R)-4'-phosphopantothenate + L-cysteine + CTP = N-[(R)-4-phosphopantothenoyl]-L-cysteine + CMP + diphosphate + H(+) [RHEA:19397]
Step 4 of 5: pantetheine-phosphate adenylyltransferase (EC 2.7.7.3). Genes: coaD (D9V34_12025, A0A3L7AP11)
  (R)-4'-phosphopantetheine + ATP + H(+) = 3'-dephospho-CoA + diphosphate [RHEA:19801]
Step 5 of 5: dephospho-CoA kinase (EC 2.7.1.24). Genes: coaE (D9V34_05905, A0A3L7ATB4)
  3'-dephospho-CoA + ATP = ADP + CoA + H(+) [RHEA:18245]
